Protoporphyrin-IX biosynthesis in Palleronia caenipelagi

Class: Porphyrin-containing compound metabolism. Proteins placed by automatic annotation (unreviewed entries).

Sub-pathway: 5-aminolevulinate from glycine
Step 1 of 1: 5-aminolevulinate synthase (EC 2.3.1.37). Genes: hemA (FEV53_10825, A0A547Q059), hemA (FEV53_03965, A0A547Q871), hemA (FEV53_01420, A0A547QA56)
  succinyl-CoA + glycine + H(+) = 5-aminolevulinate + CO2 + CoA [RHEA:12921]

Sub-pathway: coproporphyrinogen-III from 5-aminolevulinate
Step 1 of 4: porphobilinogen synthase (EC 4.2.1.24). Genes: hemB (FEV53_07185, A0A547Q624)
  2 5-aminolevulinate = porphobilinogen + 2 H2O + H(+) [RHEA:24064]
Step 2 of 4: hydroxymethylbilane synthase (EC 2.5.1.61). Genes: hemC (FEV53_07830, A0A547Q5V4)
  4 porphobilinogen + H2O = hydroxymethylbilane + 4 NH4(+) [RHEA:13185]
Step 4 of 4: uroporphyrinogen decarboxylase (EC 4.1.1.37). Genes: hemE (FEV53_07835, A0A547Q5I0)
  uroporphyrinogen III + 4 H(+) = coproporphyrinogen III + 4 CO2 [RHEA:19865]

Sub-pathway: protoporphyrinogen-IX from coproporphyrinogen-III (AdoMet route)
Step 1 of 1: coproporphyrinogen dehydrogenase (EC 1.3.98.3). Genes: hemN (FEV53_13115, A0A547PTA8)
  coproporphyrinogen III + 2 S-adenosyl-L-methionine = protoporphyrinogen IX + 2 5'-deoxyadenosine + 2 L-methionine + 2 CO2 [RHEA:15425]

Sub-pathway: protoporphyrin-IX from protoporphyrinogen-IX
Step 1 of 1. Genes: hemJ (FEV53_03120, A0A547Q8R8)
  protoporphyrinogen IX + 3 A = protoporphyrin IX + 3 AH2 [RHEA:62000]
